Regulon: SapurV1A.6880s0010 targets (part 4 of 4)
Species: Salix purpurea
Database: PlantRegMap
Method: promoter scan with the factor's binding motif, no further support

Genes with the motif in their promoter, continued:
SapurV1A.0487s0020, SapurV1A.1544s0040, SapurV1A.0056s0120, SapurV1A.0079s0240, SapurV1A.0400s0290, SapurV1A.0331s0070, SapurV1A.0154s0020, SapurV1A.2699s0010, SapurV1A.0008s0830, SapurV1A.1453s0020, SapurV1A.0584s0050, SapurV1A.0375s0080, SapurV1A.0083s0320, SapurV1A.0001s2490, SapurV1A.0254s0110, SapurV1A.0260s0160, SapurV1A.0279s0250, SapurV1A.2666s0020, SapurV1A.0145s0300, SapurV1A.0219s0300, SapurV1A.0197s0260, SapurV1A.0393s0230, SapurV1A.0661s0140, SapurV1A.0319s0040, SapurV1A.0045s0510,
SapurV1A.0474s0130, SapurV1A.0045s0610, SapurV1A.1265s0050, SapurV1A.0349s0050, SapurV1A.0073s0210, SapurV1A.0446s0220, SapurV1A.0065s0180, SapurV1A.0124s0490, SapurV1A.0158s0110, SapurV1A.0881s0050, SapurV1A.0784s0010, SapurV1A.0006s0140, SapurV1A.0737s0020, SapurV1A.0523s0090, SapurV1A.0003s0570, SapurV1A.5766s0010, SapurV1A.0624s0030, SapurV1A.0061s0450, SapurV1A.0774s0020, SapurV1A.0878s0110, SapurV1A.0002s0760, SapurV1A.0391s0290, SapurV1A.0317s0020, SapurV1A.1254s0070, SapurV1A.0156s0030,
SapurV1A.0559s0130, SapurV1A.0162s0270, SapurV1A.0119s0450, SapurV1A.0129s0310, SapurV1A.0299s0190, SapurV1A.0522s0100, SapurV1A.0437s0090, SapurV1A.0881s0030, SapurV1A.0369s0240, SapurV1A.0751s0100, SapurV1A.0053s0200, SapurV1A.0294s0300, SapurV1A.0616s0060, SapurV1A.1610s0040, SapurV1A.1165s0110, SapurV1A.0021s0200, SapurV1A.1388s0050, SapurV1A.1785s0010, SapurV1A.0487s0160, SapurV1A.1200s0120, SapurV1A.0044s0010, SapurV1A.1486s0090, SapurV1A.0770s0160, SapurV1A.1500s0020, SapurV1A.0927s0050,
SapurV1A.0035s0470, SapurV1A.0014s1240, SapurV1A.0281s0290, SapurV1A.0075s0090, SapurV1A.0057s0060, SapurV1A.0137s0100, SapurV1A.0788s0030, SapurV1A.4389s0010, SapurV1A.1575s0050, SapurV1A.1505s0010, SapurV1A.0493s0160, SapurV1A.0304s0230, SapurV1A.1168s0020, SapurV1A.1000s0080, SapurV1A.0001s1000, SapurV1A.0103s0200, SapurV1A.0056s0550, SapurV1A.0023s0380, SapurV1A.1082s0070, SapurV1A.1558s0020, SapurV1A.0008s0920, SapurV1A.0832s0030, SapurV1A.0364s0300, SapurV1A.0818s0020, SapurV1A.1121s0050,
SapurV1A.0366s0030, SapurV1A.0852s0100, SapurV1A.0002s0860, SapurV1A.0901s0080, SapurV1A.0162s0430, SapurV1A.2208s0020, SapurV1A.0122s0600, SapurV1A.0752s0020, SapurV1A.0036s1270, SapurV1A.0142s0420, SapurV1A.0015s0040, SapurV1A.3576s0010, SapurV1A.1085s0050, SapurV1A.0319s0200, SapurV1A.0453s0080, SapurV1A.0004s0570, SapurV1A.0413s0070, SapurV1A.2875s0020, SapurV1A.1177s0030, SapurV1A.0014s0620, SapurV1A.0230s0290, SapurV1A.1122s0070, SapurV1A.0245s0050, SapurV1A.0306s0200, SapurV1A.3052s0030,
SapurV1A.0032s0360, SapurV1A.0018s0750, SapurV1A.0810s0100, SapurV1A.0677s0130, SapurV1A.0152s0290, SapurV1A.0293s0070, SapurV1A.0113s0300, SapurV1A.0419s0110, SapurV1A.0295s0070, SapurV1A.0438s0060, SapurV1A.0135s0560, SapurV1A.0021s0670, SapurV1A.1171s0050, SapurV1A.0361s0060, SapurV1A.0037s0390, SapurV1A.0180s0240, SapurV1A.1581s0050, SapurV1A.0133s0460, SapurV1A.4096s0010, SapurV1A.0210s0220, SapurV1A.1114s0020, SapurV1A.1024s0020, SapurV1A.0285s0150, SapurV1A.0159s0290, SapurV1A.1107s0060,
SapurV1A.0001s1340, SapurV1A.0486s0100, SapurV1A.0004s0740, SapurV1A.0263s0270, SapurV1A.0224s0100, SapurV1A.0229s0220, SapurV1A.0013s0530, SapurV1A.1152s0120, SapurV1A.0059s0640, SapurV1A.0007s0700, SapurV1A.0579s0090, SapurV1A.0533s0050, SapurV1A.1117s0050, SapurV1A.0344s0140, SapurV1A.0180s0110, SapurV1A.1548s0030, SapurV1A.2284s0010, SapurV1A.0710s0080, SapurV1A.1124s0080, SapurV1A.1651s0080, SapurV1A.0264s0020, SapurV1A.0141s0090, SapurV1A.0162s0090, SapurV1A.0015s0270, SapurV1A.3373s0020,
SapurV1A.0159s0160, SapurV1A.0496s0090, SapurV1A.0376s0290, SapurV1A.0215s0200, SapurV1A.1744s0040, SapurV1A.0023s0140, SapurV1A.0028s0710, SapurV1A.0493s0200, SapurV1A.0458s0150, SapurV1A.0924s0160, SapurV1A.0282s0140, SapurV1A.0176s0020, SapurV1A.0834s0140, SapurV1A.5044s0010, SapurV1A.0430s0170, SapurV1A.0002s0770, SapurV1A.0038s0120, SapurV1A.0290s0160, SapurV1A.0979s0040, SapurV1A.0197s0270, SapurV1A.0544s0080, SapurV1A.3827s0010, SapurV1A.5460s0010, SapurV1A.0805s0120, SapurV1A.0211s0200,
SapurV1A.1158s0050, SapurV1A.0102s0180, SapurV1A.0028s0690, SapurV1A.0862s0250, SapurV1A.0001s0810, SapurV1A.0100s0270, SapurV1A.0122s0580, SapurV1A.0378s0020, SapurV1A.0007s0330, SapurV1A.1040s0080, SapurV1A.0139s0060, SapurV1A.0026s0150, SapurV1A.5043s0010, SapurV1A.0659s0050, SapurV1A.0009s0040, SapurV1A.1000s0070, SapurV1A.0025s0760, SapurV1A.0510s0150, SapurV1A.2314s0040, SapurV1A.3238s0020, SapurV1A.0845s0070, SapurV1A.0331s0040, SapurV1A.0239s0160, SapurV1A.0510s0050, SapurV1A.1460s0080,
SapurV1A.0220s0380, SapurV1A.0219s0440, SapurV1A.0613s0170, SapurV1A.0770s0170, SapurV1A.0298s0200, SapurV1A.0005s0510, SapurV1A.0835s0100, SapurV1A.1338s0040, SapurV1A.0111s0300, SapurV1A.0211s0070, SapurV1A.0323s0070, SapurV1A.0507s0240, SapurV1A.2495s0040, SapurV1A.0153s0370, SapurV1A.0155s0330, SapurV1A.1669s0040, SapurV1A.0282s0170, SapurV1A.0037s0500, SapurV1A.0001s2640, SapurV1A.0029s0120, SapurV1A.1240s0060, SapurV1A.0207s0120, SapurV1A.0306s0100, SapurV1A.0481s0020, SapurV1A.0168s0240,
SapurV1A.0010s1010, SapurV1A.0002s0820, SapurV1A.0834s0010, SapurV1A.1433s0070, SapurV1A.3845s0010, SapurV1A.0241s0210, SapurV1A.0459s0020, SapurV1A.1023s0040, SapurV1A.0716s0100, SapurV1A.0292s0160, SapurV1A.0367s0380, SapurV1A.0201s0230, SapurV1A.0044s0260, SapurV1A.0511s0080, SapurV1A.0126s0150, SapurV1A.0129s0240, SapurV1A.0989s0100, SapurV1A.0928s0160, SapurV1A.0702s0010, SapurV1A.0723s0070, SapurV1A.0632s0060, SapurV1A.1212s0010, SapurV1A.1877s0050, SapurV1A.1092s0090, SapurV1A.0643s0220,
SapurV1A.0331s0160, SapurV1A.0050s0230, SapurV1A.0716s0130, SapurV1A.0030s0360, SapurV1A.1624s0040, SapurV1A.0552s0050, SapurV1A.1351s0060, SapurV1A.0041s0480, SapurV1A.2631s0030, SapurV1A.0754s0040, SapurV1A.0052s0040, SapurV1A.0040s0210, SapurV1A.0390s0040, SapurV1A.1044s0100, SapurV1A.0836s0090, SapurV1A.0655s0130, SapurV1A.0027s0460, SapurV1A.0229s0100, SapurV1A.0360s0190, SapurV1A.1459s0040, SapurV1A.0011s0600, SapurV1A.0016s0510, SapurV1A.0314s0310, SapurV1A.0994s0070, SapurV1A.1044s0210,
SapurV1A.0271s0140, SapurV1A.3209s0030, SapurV1A.0268s0070, SapurV1A.2105s0010, SapurV1A.0129s0210, SapurV1A.1169s0030, SapurV1A.0045s0390, SapurV1A.0717s0110, SapurV1A.0382s0120, SapurV1A.0452s0080, SapurV1A.1564s0020, SapurV1A.0744s0150, SapurV1A.0003s0610, SapurV1A.1535s0050, SapurV1A.0977s0030, SapurV1A.0273s0250, SapurV1A.0048s0580, SapurV1A.0710s0110, SapurV1A.0418s0320, SapurV1A.0933s0010, SapurV1A.0424s0090, SapurV1A.0833s0040, SapurV1A.1200s0090, SapurV1A.2066s0020, SapurV1A.0038s0310,
SapurV1A.0365s0160, SapurV1A.0226s0120, SapurV1A.1630s0020, SapurV1A.0047s0470, SapurV1A.0122s0540, SapurV1A.0585s0070, SapurV1A.0059s0760, SapurV1A.0137s0160, SapurV1A.0760s0150, SapurV1A.0108s0050, SapurV1A.0029s0230, SapurV1A.3702s0010, SapurV1A.0956s0110, SapurV1A.0326s0360, SapurV1A.0042s0570, SapurV1A.1926s0050, SapurV1A.2622s0020, SapurV1A.0588s0050, SapurV1A.0751s0140, SapurV1A.0325s0100, SapurV1A.0720s0190, SapurV1A.0868s0010, SapurV1A.2416s0020, SapurV1A.0363s0170, SapurV1A.0772s0100,
SapurV1A.0550s0200, SapurV1A.0003s0360, SapurV1A.0956s0080, SapurV1A.0489s0190, SapurV1A.0749s0030, SapurV1A.0017s0060, SapurV1A.0387s0110, SapurV1A.0176s0510, SapurV1A.0520s0120, SapurV1A.0291s0120, SapurV1A.0862s0230, SapurV1A.0088s0630, SapurV1A.1472s0100, SapurV1A.0002s1080, SapurV1A.1561s0020, SapurV1A.0636s0060, SapurV1A.1379s0030, SapurV1A.0149s0090, SapurV1A.1683s0100, SapurV1A.0098s0040, SapurV1A.0150s0080, SapurV1A.0174s0160, SapurV1A.0108s0030, SapurV1A.0162s0310, SapurV1A.1627s0010,
SapurV1A.0148s0170, SapurV1A.0144s0100, SapurV1A.0225s0020, SapurV1A.0161s0220, SapurV1A.0584s0010, SapurV1A.0911s0080, SapurV1A.0105s0090, SapurV1A.3800s0010, SapurV1A.0939s0070, SapurV1A.6111s0010, SapurV1A.0167s0120, SapurV1A.0200s0060, SapurV1A.0035s0380, SapurV1A.0442s0220, SapurV1A.0064s0030, SapurV1A.0159s0030, SapurV1A.0498s0230, SapurV1A.0243s0440, SapurV1A.0095s0070, SapurV1A.4827s0010, SapurV1A.0028s0610, SapurV1A.0372s0120, SapurV1A.0139s0530, SapurV1A.3396s0010, SapurV1A.0877s0020,
SapurV1A.3721s0010, SapurV1A.0365s0040, SapurV1A.0753s0020, SapurV1A.0028s0510, SapurV1A.0002s1200, SapurV1A.0529s0030, SapurV1A.0629s0030, SapurV1A.0152s0130, SapurV1A.0326s0110, SapurV1A.2385s0020, SapurV1A.1603s0030, SapurV1A.1274s0050, SapurV1A.0058s0280, SapurV1A.0372s0100, SapurV1A.0124s0440, SapurV1A.1856s0040, SapurV1A.0575s0020, SapurV1A.0668s0180, SapurV1A.1118s0100, SapurV1A.0004s0870, SapurV1A.0255s0180, SapurV1A.0077s0540, SapurV1A.1274s0020, SapurV1A.0184s0400, SapurV1A.0874s0070,
SapurV1A.0027s0910, SapurV1A.0669s0080, SapurV1A.0158s0180, SapurV1A.1680s0050, SapurV1A.0263s0010, SapurV1A.0106s0100, SapurV1A.0507s0230, SapurV1A.1168s0050, SapurV1A.0085s0330, SapurV1A.0068s0080, SapurV1A.1167s0070, SapurV1A.0902s0030, SapurV1A.0845s0180, SapurV1A.0088s0480, SapurV1A.0725s0030, SapurV1A.1216s0010, SapurV1A.0678s0160, SapurV1A.1521s0010, SapurV1A.0062s0110, SapurV1A.1615s0090, SapurV1A.0612s0120, SapurV1A.0618s0040, SapurV1A.1095s0080, SapurV1A.2137s0010, SapurV1A.2475s0010,
SapurV1A.0737s0060, SapurV1A.0200s0310, SapurV1A.0092s0250, SapurV1A.0930s0150, SapurV1A.0197s0210, SapurV1A.0077s0310, SapurV1A.0431s0130, SapurV1A.0494s0210, SapurV1A.0401s0030, SapurV1A.0302s0330, SapurV1A.0761s0080, SapurV1A.1144s0030, SapurV1A.0517s0230, SapurV1A.0122s0220, SapurV1A.0019s0970, SapurV1A.0583s0060, SapurV1A.0418s0070, SapurV1A.0005s0170, SapurV1A.2421s0060, SapurV1A.0869s0120, SapurV1A.0039s0510, SapurV1A.3655s0010, SapurV1A.1186s0090, SapurV1A.1042s0040, SapurV1A.2655s0020,
SapurV1A.0061s0300, SapurV1A.0866s0100, SapurV1A.0244s0030, SapurV1A.2659s0010, SapurV1A.1252s0050, SapurV1A.0277s0260, SapurV1A.1122s0040, SapurV1A.0196s0130, SapurV1A.1188s0120, SapurV1A.0067s0150, SapurV1A.0880s0100, SapurV1A.0015s0700, SapurV1A.0216s0350, SapurV1A.0688s0090, SapurV1A.1081s0110, SapurV1A.2716s0010, SapurV1A.0591s0080, SapurV1A.0059s0700, SapurV1A.2944s0010, SapurV1A.0111s0390, SapurV1A.0504s0070, SapurV1A.0031s0070, SapurV1A.0348s0340, SapurV1A.0081s0580, SapurV1A.0015s0370,
SapurV1A.0533s0310, SapurV1A.0262s0230, SapurV1A.3517s0030, SapurV1A.1320s0010, SapurV1A.0010s0720, SapurV1A.0219s0380, SapurV1A.0044s0320, SapurV1A.0347s0210, SapurV1A.3536s0010, SapurV1A.0059s0020, SapurV1A.0476s0250, SapurV1A.0256s0220, SapurV1A.0466s0090, SapurV1A.1057s0020, SapurV1A.0593s0120, SapurV1A.1914s0040, SapurV1A.0249s0150, SapurV1A.0150s0090, SapurV1A.0277s0230, SapurV1A.0009s0840, SapurV1A.1785s0020, SapurV1A.0322s0100, SapurV1A.0099s0100, SapurV1A.0349s0150, SapurV1A.0064s0330,
SapurV1A.0752s0110, SapurV1A.3871s0020, SapurV1A.0210s0270, SapurV1A.0534s0170, SapurV1A.0168s0410, SapurV1A.0349s0070, SapurV1A.0117s0420, SapurV1A.0327s0110, SapurV1A.4230s0010, SapurV1A.0041s0150, SapurV1A.2865s0010, SapurV1A.2224s0020, SapurV1A.0629s0010, SapurV1A.0479s0030, SapurV1A.0588s0010, SapurV1A.0356s0220, SapurV1A.0943s0090, SapurV1A.1032s0030, SapurV1A.3126s0020, SapurV1A.0027s0040, SapurV1A.3056s0010, SapurV1A.0615s0090, SapurV1A.0003s0720, SapurV1A.2193s0020, SapurV1A.0478s0150,
SapurV1A.0109s0160, SapurV1A.1315s0040, SapurV1A.1712s0050, SapurV1A.0396s0170, SapurV1A.0010s1230, SapurV1A.0220s0070, SapurV1A.0574s0080, SapurV1A.0499s0260, SapurV1A.0707s0130, SapurV1A.2536s0010, SapurV1A.0015s0080, SapurV1A.0036s0140, SapurV1A.0090s0180, SapurV1A.0439s0090, SapurV1A.0962s0030, SapurV1A.0398s0050, SapurV1A.1143s0080, SapurV1A.1192s0040, SapurV1A.0592s0050, SapurV1A.0945s0080, SapurV1A.0011s0270, SapurV1A.0523s0030, SapurV1A.0905s0100, SapurV1A.0052s0240, SapurV1A.0724s0030,
SapurV1A.0755s0020, SapurV1A.2167s0010, SapurV1A.0398s0210, SapurV1A.0423s0130, SapurV1A.1029s0080, SapurV1A.1264s0070, SapurV1A.0017s0540, SapurV1A.0308s0200, SapurV1A.0531s0100, SapurV1A.2368s0040, SapurV1A.0163s0460, SapurV1A.0125s0350, SapurV1A.1579s0020, SapurV1A.0178s0140, SapurV1A.2909s0010, SapurV1A.0516s0110, SapurV1A.0107s0210, SapurV1A.1055s0060, SapurV1A.1756s0040, SapurV1A.0289s0180, SapurV1A.0415s0090, SapurV1A.2723s0030, SapurV1A.0038s0650, SapurV1A.0775s0220, SapurV1A.2745s0010,
SapurV1A.0860s0090, SapurV1A.0001s1540, SapurV1A.0411s0200, SapurV1A.0203s0140, SapurV1A.0749s0090, SapurV1A.4361s0010, SapurV1A.0054s0120, SapurV1A.0995s0070, SapurV1A.0171s0140, SapurV1A.0534s0180, SapurV1A.1148s0050, SapurV1A.0493s0240, SapurV1A.0071s0510, SapurV1A.0714s0020, SapurV1A.0136s0040, SapurV1A.0221s0190, SapurV1A.2421s0010, SapurV1A.0867s0120, SapurV1A.1128s0080, SapurV1A.0236s0480, SapurV1A.2032s0010, SapurV1A.0137s0050, SapurV1A.0003s1010, SapurV1A.0215s0010, SapurV1A.0149s0010,
SapurV1A.1132s0010, SapurV1A.0649s0130, SapurV1A.0773s0120, SapurV1A.0487s0140, SapurV1A.0438s0090, SapurV1A.0007s0210, SapurV1A.0021s0810, SapurV1A.4633s0010, SapurV1A.0327s0270, SapurV1A.0145s0370, SapurV1A.0650s0040, SapurV1A.2048s0020, SapurV1A.1002s0070, SapurV1A.0074s0240, SapurV1A.1303s0020, SapurV1A.0010s0440, SapurV1A.0005s1050, SapurV1A.0090s0260, SapurV1A.0108s0070, SapurV1A.0108s0250, SapurV1A.0553s0030, SapurV1A.2612s0010, SapurV1A.0394s0290, SapurV1A.1544s0080, SapurV1A.1436s0070,
SapurV1A.0834s0050, SapurV1A.1353s0050, SapurV1A.0029s0500, SapurV1A.0177s0140, SapurV1A.1625s0040, SapurV1A.0768s0180, SapurV1A.0463s0040, SapurV1A.1063s0020, SapurV1A.0017s1100, SapurV1A.0019s0720, SapurV1A.0031s0290, SapurV1A.0056s0580, SapurV1A.0326s0030, SapurV1A.0113s0020, SapurV1A.0399s0120, SapurV1A.0920s0120, SapurV1A.0117s0030, SapurV1A.0242s0110, SapurV1A.0017s0370, SapurV1A.0277s0050, SapurV1A.2415s0030, SapurV1A.1287s0080, SapurV1A.1775s0030, SapurV1A.0167s0110, SapurV1A.1739s0020,
SapurV1A.0222s0110, SapurV1A.0472s0060, SapurV1A.0016s0990, SapurV1A.0014s0030, SapurV1A.0432s0230, SapurV1A.0250s0040, SapurV1A.0799s0110, SapurV1A.0122s0020, SapurV1A.0343s0050, SapurV1A.0138s0070, SapurV1A.1751s0040, SapurV1A.0340s0120, SapurV1A.1632s0050, SapurV1A.0171s0380, SapurV1A.0558s0130, SapurV1A.0014s0280, SapurV1A.1656s0070, SapurV1A.3357s0020, SapurV1A.0046s0380, SapurV1A.0025s0110, SapurV1A.0511s0010, SapurV1A.0469s0100, SapurV1A.1249s0040, SapurV1A.1681s0020, SapurV1A.0139s0440,
SapurV1A.0090s0720, SapurV1A.0545s0020, SapurV1A.0071s0720, SapurV1A.2331s0010, SapurV1A.0014s1170, SapurV1A.0649s0040, SapurV1A.0544s0210, SapurV1A.0003s0200, SapurV1A.0235s0240, SapurV1A.1133s0030, SapurV1A.0532s0200, SapurV1A.3348s0010, SapurV1A.0220s0460, SapurV1A.0012s0600, SapurV1A.0085s0060, SapurV1A.2249s0020, SapurV1A.0572s0060, SapurV1A.0896s0020, SapurV1A.1188s0040, SapurV1A.0193s0040, SapurV1A.0161s0260, SapurV1A.0051s0690, SapurV1A.0130s0510, SapurV1A.0024s0240, SapurV1A.1266s0100,
SapurV1A.1326s0070, SapurV1A.0580s0120, SapurV1A.0388s0090, SapurV1A.0981s0020, SapurV1A.3267s0010, SapurV1A.0035s0540, SapurV1A.0055s0080, SapurV1A.0761s0120, SapurV1A.2873s0020, SapurV1A.0294s0130, SapurV1A.0018s0710, SapurV1A.0088s0660, SapurV1A.0071s0010, SapurV1A.0171s0290, SapurV1A.0601s0060, SapurV1A.0063s0200, SapurV1A.0003s0180, SapurV1A.0321s0230, SapurV1A.0042s0550, SapurV1A.0949s0140, SapurV1A.0774s0090, SapurV1A.0002s1210, SapurV1A.0037s0330, SapurV1A.0764s0120, SapurV1A.0474s0020,
SapurV1A.0202s0430, SapurV1A.0477s0290, SapurV1A.0155s0360, SapurV1A.0271s0050, SapurV1A.0416s0040, SapurV1A.0694s0040, SapurV1A.0918s0180, SapurV1A.1230s0050, SapurV1A.0495s0120, SapurV1A.6601s0010, SapurV1A.6112s0010, SapurV1A.0864s0070, SapurV1A.0013s0450, SapurV1A.0632s0190, SapurV1A.0119s0330, SapurV1A.0074s0260, SapurV1A.1282s0050, SapurV1A.0444s0050, SapurV1A.1562s0060, SapurV1A.0661s0010, SapurV1A.0252s0150, SapurV1A.0042s0660, SapurV1A.0111s0160, SapurV1A.2344s0010, SapurV1A.0391s0300,
SapurV1A.0179s0110, SapurV1A.3661s0020, SapurV1A.1247s0010, SapurV1A.0577s0030, SapurV1A.0728s0120, SapurV1A.0207s0030, SapurV1A.0332s0170, SapurV1A.0485s0160, SapurV1A.0223s0100, SapurV1A.0170s0020, SapurV1A.0270s0140, SapurV1A.0265s0120, SapurV1A.0401s0150, SapurV1A.0559s0370, SapurV1A.0009s0700, SapurV1A.0105s0320, SapurV1A.0182s0020, SapurV1A.0012s0340, SapurV1A.0167s0140, SapurV1A.0700s0040, SapurV1A.0933s0020, SapurV1A.4008s0010, SapurV1A.1300s0070, SapurV1A.0449s0350, SapurV1A.1366s0050,
SapurV1A.0426s0090, SapurV1A.3964s0010, SapurV1A.0354s0300, SapurV1A.0232s0140, SapurV1A.5388s0010, SapurV1A.0465s0180, SapurV1A.1428s0120, SapurV1A.0096s0480, SapurV1A.0036s0720, SapurV1A.2027s0030, SapurV1A.0504s0160, SapurV1A.1375s0050, SapurV1A.0516s0170, SapurV1A.0405s0110, SapurV1A.3386s0010, SapurV1A.1890s0020, SapurV1A.1463s0060, SapurV1A.1505s0070, SapurV1A.0623s0100, SapurV1A.0323s0060, SapurV1A.1654s0010, SapurV1A.0103s0080, SapurV1A.0667s0090, SapurV1A.0586s0150, SapurV1A.0017s0960,
SapurV1A.0021s0350, SapurV1A.0125s0100, SapurV1A.0329s0110, SapurV1A.0107s0180, SapurV1A.0049s0030, SapurV1A.0582s0100, SapurV1A.1043s0120, SapurV1A.0272s0050, SapurV1A.0012s0660, SapurV1A.0240s0010, SapurV1A.0615s0210, SapurV1A.1646s0020, SapurV1A.0489s0140, SapurV1A.1165s0090, SapurV1A.0476s0110, SapurV1A.0131s0060, SapurV1A.0791s0020, SapurV1A.0107s0340, SapurV1A.1944s0020, SapurV1A.0021s0270, SapurV1A.0132s0110, SapurV1A.0215s0060, SapurV1A.0477s0100, SapurV1A.0171s0270, SapurV1A.0690s0200,
SapurV1A.0835s0150, SapurV1A.0354s0270, SapurV1A.0031s0320, SapurV1A.0371s0040, SapurV1A.0948s0130, SapurV1A.2542s0010, SapurV1A.0271s0190, SapurV1A.0037s0560, SapurV1A.1693s0030, SapurV1A.0478s0130, SapurV1A.0091s0040, SapurV1A.0220s0450, SapurV1A.2723s0020, SapurV1A.0413s0130, SapurV1A.1588s0070, SapurV1A.0287s0160, SapurV1A.0089s0320, SapurV1A.0395s0050, SapurV1A.0117s0190, SapurV1A.0942s0020, SapurV1A.1032s0060, SapurV1A.0243s0490, SapurV1A.0602s0170, SapurV1A.0720s0210, SapurV1A.0564s0050,
SapurV1A.0403s0140, SapurV1A.1511s0020, SapurV1A.1414s0070, SapurV1A.0395s0070, SapurV1A.0015s0340, SapurV1A.0177s0150, SapurV1A.0064s0230, SapurV1A.0463s0260, SapurV1A.1136s0040, SapurV1A.6879s0010, SapurV1A.0053s0780, SapurV1A.1038s0070, SapurV1A.1560s0050, SapurV1A.1598s0010, SapurV1A.0015s0680, SapurV1A.0229s0260, SapurV1A.0136s0440, SapurV1A.0588s0110, SapurV1A.0737s0080, SapurV1A.4748s0010, SapurV1A.0019s0060, SapurV1A.2659s0020, SapurV1A.0579s0050, SapurV1A.0293s0100, SapurV1A.0816s0020,
SapurV1A.1216s0090, SapurV1A.1283s0010, SapurV1A.1584s0040, SapurV1A.0467s0030, SapurV1A.0170s0030, SapurV1A.0442s0240, SapurV1A.0586s0030, SapurV1A.0716s0070, SapurV1A.0164s0220, SapurV1A.1340s0020, SapurV1A.2801s0020, SapurV1A.0017s0300, SapurV1A.0273s0140, SapurV1A.0208s0270, SapurV1A.4078s0010, SapurV1A.0803s0140, SapurV1A.0585s0080, SapurV1A.0006s0730, SapurV1A.0222s0260, SapurV1A.0488s0160, SapurV1A.0595s0130, SapurV1A.0057s0410, SapurV1A.0452s0130, SapurV1A.1241s0150, SapurV1A.0502s0080,
SapurV1A.2089s0020, SapurV1A.1116s0110, SapurV1A.0513s0060, SapurV1A.0010s0160, SapurV1A.0171s0060, SapurV1A.0203s0290, SapurV1A.0068s0010, SapurV1A.0072s0040, SapurV1A.0941s0070, SapurV1A.0161s0080, SapurV1A.3538s0010, SapurV1A.1139s0050, SapurV1A.0832s0110, SapurV1A.0089s0750, SapurV1A.0281s0180, SapurV1A.0132s0140, SapurV1A.0971s0170, SapurV1A.0103s0260, SapurV1A.0378s0060, SapurV1A.1849s0040, SapurV1A.1129s0070, SapurV1A.0150s0050, SapurV1A.0029s0650, SapurV1A.1116s0140, SapurV1A.0452s0160,
SapurV1A.1788s0010, SapurV1A.2729s0010, SapurV1A.0004s0650, SapurV1A.0462s0040, SapurV1A.0001s1400, SapurV1A.0001s0490, SapurV1A.0183s0010, SapurV1A.0038s0910, SapurV1A.2860s0030, SapurV1A.1059s0050, SapurV1A.0066s0250, SapurV1A.0200s0220, SapurV1A.0127s0090, SapurV1A.0196s0280, SapurV1A.1357s0050, SapurV1A.0411s0030, SapurV1A.0036s0030, SapurV1A.4114s0010, SapurV1A.0045s0190, SapurV1A.0223s0230, SapurV1A.0744s0090, SapurV1A.0091s0100, SapurV1A.2907s0020, SapurV1A.0223s0110, SapurV1A.0142s0220,
SapurV1A.0053s0080, SapurV1A.0004s0210, SapurV1A.0056s0680, SapurV1A.0561s0270, SapurV1A.2051s0040, SapurV1A.0601s0030, SapurV1A.0092s0220, SapurV1A.0453s0200, SapurV1A.0009s0640, SapurV1A.1446s0060, SapurV1A.3506s0010, SapurV1A.0699s0200, SapurV1A.1958s0020, SapurV1A.1044s0200, SapurV1A.0158s0140, SapurV1A.0655s0050, SapurV1A.0169s0170, SapurV1A.2305s0030, SapurV1A.0306s0120, SapurV1A.0246s0070, SapurV1A.1246s0030, SapurV1A.0001s0050, SapurV1A.0060s0600, SapurV1A.0264s0440, SapurV1A.1378s0010,
SapurV1A.0152s0440, SapurV1A.0206s0250, SapurV1A.0808s0170, SapurV1A.0052s0560, SapurV1A.7440s0010, SapurV1A.0159s0250, SapurV1A.1278s0020, SapurV1A.0052s0600, SapurV1A.0052s0190, SapurV1A.4046s0010, SapurV1A.1668s0060, SapurV1A.2332s0020, SapurV1A.0793s0030, SapurV1A.3394s0020, SapurV1A.1800s0050, SapurV1A.6275s0010, SapurV1A.1720s0030, SapurV1A.0915s0080, SapurV1A.0202s0100, SapurV1A.0620s0160, SapurV1A.1196s0040, SapurV1A.0557s0300, SapurV1A.0452s0090, SapurV1A.0535s0060, SapurV1A.0289s0010,
SapurV1A.0019s0860, SapurV1A.0044s0130, SapurV1A.2891s0020, SapurV1A.1365s0110, SapurV1A.0038s0390, SapurV1A.0010s0240, SapurV1A.1533s0060, SapurV1A.0026s0340, SapurV1A.0029s0770, SapurV1A.0453s0150, SapurV1A.0695s0050, SapurV1A.0013s0170, SapurV1A.0640s0170, SapurV1A.0080s0490, SapurV1A.1059s0060, SapurV1A.0093s0520, SapurV1A.0010s0200, SapurV1A.0707s0110, SapurV1A.0347s0020, SapurV1A.1159s0040, SapurV1A.0418s0160, SapurV1A.0280s0110, SapurV1A.1054s0020, SapurV1A.0189s0260, SapurV1A.0195s0070,
SapurV1A.0063s0100, SapurV1A.1569s0020, SapurV1A.0182s0270, SapurV1A.0260s0320, SapurV1A.0093s0300, SapurV1A.0508s0210, SapurV1A.0866s0110, SapurV1A.0134s0410, SapurV1A.1928s0030, SapurV1A.2356s0040, SapurV1A.0206s0350, SapurV1A.1144s0080, SapurV1A.0016s0260, SapurV1A.0878s0140, SapurV1A.1928s0010, SapurV1A.0385s0150, SapurV1A.0104s0190, SapurV1A.0168s0060, SapurV1A.0616s0050, SapurV1A.0977s0140, SapurV1A.0454s0050, SapurV1A.0374s0230, SapurV1A.0326s0120, SapurV1A.0874s0010, SapurV1A.0758s0120,
SapurV1A.0017s1030, SapurV1A.1085s0010, SapurV1A.0218s0180, SapurV1A.0037s0610, SapurV1A.0249s0210, SapurV1A.0069s0260, SapurV1A.6501s0020, SapurV1A.0029s0080, SapurV1A.0499s0090, SapurV1A.0353s0100, SapurV1A.0501s0020, SapurV1A.1534s0030, SapurV1A.0149s0050, SapurV1A.0784s0030, SapurV1A.1668s0070, SapurV1A.0295s0400, SapurV1A.3109s0030, SapurV1A.0760s0140, SapurV1A.0012s0360, SapurV1A.1179s0020, SapurV1A.0041s0870, SapurV1A.0257s0090, SapurV1A.0684s0080, SapurV1A.0539s0200, SapurV1A.3614s0010,
SapurV1A.0107s0330, SapurV1A.0081s0300, SapurV1A.0829s0090, SapurV1A.3596s0010, SapurV1A.1496s0070, SapurV1A.0835s0030, SapurV1A.5409s0010, SapurV1A.0536s0080, SapurV1A.0456s0310, SapurV1A.0443s0050, SapurV1A.0776s0080, SapurV1A.0476s0230, SapurV1A.0790s0160, SapurV1A.0105s0220, SapurV1A.0066s0550, SapurV1A.0119s0350, SapurV1A.0194s0200, SapurV1A.2256s0020, SapurV1A.0523s0270, SapurV1A.0088s0300, SapurV1A.0901s0040, SapurV1A.0572s0090, SapurV1A.0709s0190, SapurV1A.0674s0050, SapurV1A.0559s0170,
SapurV1A.0014s0670, SapurV1A.0258s0270, SapurV1A.1009s0080, SapurV1A.0044s0510, SapurV1A.0058s0210, SapurV1A.1925s0040, SapurV1A.0178s0100, SapurV1A.0962s0050, SapurV1A.1035s0040, SapurV1A.2355s0010, SapurV1A.0043s0350, SapurV1A.0090s0790, SapurV1A.0209s0140, SapurV1A.0017s0790, SapurV1A.3132s0010, SapurV1A.0842s0170, SapurV1A.0447s0130, SapurV1A.0545s0110, SapurV1A.0984s0080, SapurV1A.1446s0030, SapurV1A.0932s0010, SapurV1A.2176s0020, SapurV1A.1835s0070, SapurV1A.0065s0560, SapurV1A.0582s0110,
SapurV1A.0200s0030, SapurV1A.0104s0050, SapurV1A.0083s0110
